Organism: Chitinophaga niabensis. Proteins placed by automatic annotation (unreviewed entries).

Sub-pathway: dUMP from dCTP (dUTP route)
Step 2 of 2: dUTP diphosphatase (EC 3.6.1.23). Genes: dut (SAMN04488055_4891, A0A1N6K1H7)
  dUTP + H2O = dUMP + diphosphate + H(+) [RHEA:10248]

Pathway: dUMP biosynthesis (pyrimidine metabolism) in Chitinophaga niabensis.
